Propanoate metabolism in Bacteroides caccae ERR1022396
Subsystem of AGORA2 Bacteroides caccae ERR1022396, a genome-scale metabolic model of Bacteroides caccae ERR1022396, version 2.01. It holds 6 reactions and 11 genes.

1. Acetoacetyl Coenzyme A:Acetate Coa-Transferase, EC 6.2.1.16
   Acetoacetate + ATP + Coenzyme A → Acetoacetyl-CoA + AMP + Diphosphate  (cytosol)
   Genes: unknown gene and (ERR1022396.contigs.RAST.CDS.4637 or ERR1022396.contigs.RAST.CDS.3298 or ERR1022396.contigs.RAST.CDS.2246 or ERR1022396.contigs.RAST.CDS.3829 or ERR1022396.contigs.RAST.CDS.1960)

2. Methylmalonyl-CoA mutase, EC 5.4.99.2
   Succinyl-CoA ⇌ (R)-methylmalonyl-CoA(5-)  (cytosol)
   Genes: ERR1022396.contigs.RAST.CDS.2173 or ERR1022396.contigs.RAST.CDS.2174

3. methylmalonyl-CoA epimerase, EC 5.1.99.1
   (R)-methylmalonyl-CoA(5-) ⇌ (S)-methylmalonyl-CoA(5-)  (cytosol)
   Genes: ERR1022396.contigs.RAST.CDS.1744

4. 2-Oxobutanoate formate lyase, EC 2.3.1.54
   2-Oxobutanoate + Coenzyme A → Formate + Propanoyl-CoA  (cytosol)
   Genes: ERR1022396.contigs.RAST.CDS.4381

5. Phosphate acetyltransferase, EC 2.3.1.8
   hydrogenphosphate + Propanoyl-CoA → Coenzyme A + Propanoyl phosphate  (cytosol)
   Genes: ERR1022396.contigs.RAST.CDS.3372

6. Propionate kinase, EC 2.7.2.1
   ADP + Propanoyl phosphate ⇌ ATP + Propionate  (cytosol)
   Genes: ERR1022396.contigs.RAST.CDS.3373